Pathway: Glycine, serine and threonine metabolism - Pseudomonas simiae PCL1751
KEGG pathway pfw00260
Organism: Pseudomonas simiae PCL1751 (Prokaryotes > Bacteria > other Gammaproteobacteria > Pseudomonas)
Projected from a reference pathway through KEGG orthologs, so not all of it need apply to this organism.
Class: Metabolism > Amino acid metabolism

Serine is derived from 3-phospho-D-glycerate, an intermediate of glycolysis, and glycine is derived from serine. Threonine is an essential amino acid, which animals cannot synthesize. In bacteria and plants, threonine is derived from aspartate.

Betaine degradation, bacteria, betaine => pyruvate (module M00975, complete in this genome)
1. Betaine => N,N-Dimethylglycine. Betaine + NADH + H+ + Oxygen <=> N,N-Dimethylglycine + NAD+ + Formaldehyde + H2O (R13016, EC 1.14.13.251). Catalysed by glycine betaine monooxygenase A: PF1751_v1c50850; glycine betaine monooxygenase B: PF1751_v1c50840.
2. N,N-Dimethylglycine => Sarcosine. N,N-Dimethylglycine + 2 Oxidized ferredoxin + H2O <=> Sarcosine + Formaldehyde + 2 Reduced ferredoxin + 2 H+ (R13028, EC 1.5.7.3). Catalysed by N,N-dimethylglycine/sarcosine dehydrogenase: PF1751_v1c50890.
3. Sarcosine => Glycine. Sarcosine + H2O + Oxygen <=> Glycine + Formaldehyde + Hydrogen peroxide (R00610, EC 1.5.3.1). Catalysed by sarcosine oxidase, subunit alpha: soxA (PF1751_v1c50770); sarcosine oxidase, subunit beta: soxB (PF1751_v1c50790); sarcosine oxidase, subunit delta: soxD (PF1751_v1c50780); sarcosine oxidase, subunit gamma: soxG (PF1751_v1c50760). Alternatively: Sarcosine + Tetrahydrofolate + Oxygen <=> Glycine + 5,10-Methylenetetrahydrofolate + Hydrogen peroxide (R12967, EC 1.5.3.24). Catalysed by sarcosine oxidase, subunit alpha: soxA; sarcosine oxidase, subunit beta: soxB; sarcosine oxidase, subunit delta: soxD; sarcosine oxidase, subunit gamma: soxG. Alternatively: Sarcosine + 2 Oxidized ferredoxin + H2O <=> Glycine + Formaldehyde + 2 Reduced ferredoxin + 2 H+ (R13029, EC 1.5.7.3). Catalysed by N,N-dimethylglycine/sarcosine dehydrogenase: PF1751_v1c50890.
4. Glycine <=> L-Serine. 5,10-Methylenetetrahydrofolate + Glycine + H2O <=> Tetrahydrofolate + L-Serine (R00945, EC 2.1.2.1). Catalysed by glycine hydroxymethyltransferase: glyA (PF1751_v1c47520), glyA (PF1751_v1c50800).
5. L-Serine => Pyruvate. L-Serine <=> Pyruvate + Ammonia (R00220, EC 4.3.1.17, 4.3.1.19). Catalysed by L-serine dehydratase: sdaA (PF1751_v1c09950), sdaA (PF1751_v1c43920), sdaA (PF1751_v1c51030); threonine dehydratase: PF1751_v1c23980, ilvA (PF1751_v1c52390).

Threonine biosynthesis, aspartate => homoserine => threonine (module M00018, complete in this genome)
1. L-Aspartate => 4-Phospho-L-aspartate. ATP + L-Aspartate <=> ADP + 4-Phospho-L-aspartate (R00480, EC 2.7.2.4). Catalysed by aspartate kinase: lysC (PF1751_v1c42510).
2. 4-Phospho-L-aspartate => L-Aspartate 4-semialdehyde. L-Aspartate 4-semialdehyde + Orthophosphate + NADP+ <=> 4-Phospho-L-aspartate + NADPH + H+ (R02291, EC 1.2.1.11). Catalysed by aspartate-semialdehyde dehydrogenase: asd (PF1751_v1c36980).
3. L-Aspartate 4-semialdehyde <=> L-Homoserine. L-Homoserine + NAD+ <=> L-Aspartate 4-semialdehyde + NADH + H+ (R01773, EC 1.1.1.3). Catalysed by homoserine dehydrogenase: hom (PF1751_v1c44930). Alternatively: L-Homoserine + NADP+ <=> L-Aspartate 4-semialdehyde + NADPH + H+ (R01775, EC 1.1.1.3). Catalysed by homoserine dehydrogenase: hom.
4. L-Homoserine => O-Phospho-L-homoserine. ATP + L-Homoserine <=> ADP + O-Phospho-L-homoserine (R01771, EC 2.7.1.39). Catalysed by phosphoserine / homoserine phosphotransferase: thrH (PF1751_v1c41480); homoserine kinase type II: thrB (PF1751_v1c00780).
5. O-Phospho-L-homoserine => L-Threonine. O-Phospho-L-homoserine + H2O <=> L-Threonine + Orthophosphate (R01466, EC 4.2.3.1). Catalysed by threonine synthase: thrC (PF1751_v1c44920).

Serine biosynthesis, glycerate-3P => serine (module M00020, complete in this genome)
1. 3-Phospho-D-glycerate <=> 3-Phosphonooxypyruvate. 3-Phospho-D-glycerate + NAD+ <=> 3-Phosphonooxypyruvate + NADH + H+ (R01513, EC 1.1.1.95). Catalysed by D-3-phosphoglycerate dehydrogenase / 2-oxoglutarate reductase: serA (PF1751_v1c52450).
2. 3-Phosphonooxypyruvate <=> O-Phospho-L-serine. O-Phospho-L-serine + 2-Oxoglutarate <=> 3-Phosphonooxypyruvate + L-Glutamate (R04173, EC 2.6.1.52). Catalysed by phosphoserine aminotransferase: serC (PF1751_v1c16120).
3. O-Phospho-L-serine => L-Serine. O-Phospho-L-serine + H2O <=> L-Serine + Orthophosphate (R00582, EC 3.1.3.3). Catalysed by phosphoserine phosphatase: serB (PF1751_v1c04730); phosphoserine / homoserine phosphotransferase: thrH.

Betaine biosynthesis, choline => betaine (module M00555, complete in this genome)
1. Choline => Betaine aldehyde. Choline + Acceptor <=> Betaine aldehyde + Reduced acceptor (R01025, EC 1.1.99.1). Catalysed by choline dehydrogenase: betA (PF1751_v1c51100).
2. Betaine aldehyde => Betaine. Betaine aldehyde + NAD+ + H2O <=> Betaine + NADH + 2 H+ (R02565, EC 1.2.1.8). Catalysed by betaine-aldehyde dehydrogenase: gbsA (PF1751_v1c14830), betB (PF1751_v1c51090). Alternatively: Betaine aldehyde + NADP+ + H2O <=> Betaine + NADPH + 2 H+ (R02566, EC 1.2.1.8). Catalysed by betaine-aldehyde dehydrogenase: gbsA, betB.

Glycine cleavage system (module M00621, complete in this genome)
1. Glycine + Lipoylprotein <=> [Protein]-S8-aminomethyldihydrolipoyllysine + CO2 (R03425, EC 1.4.4.2). Catalysed by glycine cleavage system P protein (glycine dehydrogenase): gcvP (PF1751_v1c43910).
2. [Protein]-S8-aminomethyldihydrolipoyllysine + Tetrahydrofolate <=> Dihydrolipoylprotein + 5,10-Methylenetetrahydrofolate + Ammonia (R04125, EC 2.1.2.10). Catalysed by glycine cleavage system T protein (aminomethyltransferase): gcvT (PF1751_v1c43930), gcvT (PF1751_v1c52880).
3. Dihydrolipoylprotein => Lipoylprotein. Dihydrolipoylprotein + NAD+ <=> Lipoylprotein + NADH + H+ (R03815, EC 1.8.1.4). Catalysed by dihydrolipoyl dehydrogenase: lpd (PF1751_v1c17680), bkdC (PF1751_v1c34260).
4. From the substrate of step 2: Glycine + Tetrahydrofolate => Ammonia + 5,10-Methylenetetrahydrofolate. Glycine + Tetrahydrofolate + NAD+ <=> 5,10-Methylenetetrahydrofolate + Ammonia + CO2 + NADH + H+ (R01221, EC 1.4.1.27). Catalysed by glycine cleavage system P protein (glycine dehydrogenase): gcvP; dihydrolipoyl dehydrogenase: lpd, bkdC; glycine cleavage system T protein (aminomethyltransferase): gcvT.

Further reactions
  L-Aspartate 4-semialdehyde => L-2,4-Diaminobutanoate. L-Glutamate + L-Aspartate 4-semialdehyde <=> 2-Oxoglutarate + L-2,4-Diaminobutanoate (R06977, EC 2.6.1.76). Catalysed by diaminobutyrate-2-oxoglutarate transaminase: pvdH (PF1751_v1c38740).
  L-Threonine <=> Glycine. L-Threonine <=> Glycine + Acetaldehyde (R00751, EC 4.1.2.48). Catalysed by threonine aldolase: PF1751_v1c42530, ltaE (PF1751_v1c50820).
  Glycine <=> L-Allothreonine. L-Allothreonine <=> Glycine + Acetaldehyde (R06171, EC 4.1.2.48). Catalysed by threonine aldolase: PF1751_v1c42530, ltaE.
  L-Allothreonine => L-2-Amino-3-oxobutanoic acid. L-Allothreonine + NADP+ <=> L-2-Amino-3-oxobutanoic acid + NADPH + H+ (R10851, EC 1.1.1.381). Catalysed by 3-hydroxy acid dehydrogenase / malonic semialdehyde reductase: PF1751_v1c05220.
  Glycine => N,N-Dimethylglycine. 2 S-Adenosyl-L-methionine + Glycine <=> 2 S-Adenosyl-L-homocysteine + N,N-Dimethylglycine (R10060, EC 2.1.1.156). Catalysed by glycine/sarcosine N-methyltransferase: PF1751_v1c19160.
  L-Threonine => 2-Oxobutanoate. L-Threonine <=> 2-Oxobutanoate + Ammonia (R00996, EC 4.3.1.19). Catalysed by threonine dehydratase: PF1751_v1c23980, ilvA.
  L-Serine <=> D-Serine (R00589, EC 5.1.1.10). Catalysed by amino-acid racemase: PF1751_v1c27180.
  D-Serine <=> Pyruvate. D-Serine <=> Pyruvate + Ammonia (R00221, EC 4.3.1.18). Catalysed by D-serine dehydratase: PF1751_v1c22900.
  L-Serine => Phosphatidylserine. CDP-diacylglycerol + L-Serine <=> CMP + Phosphatidylserine (R01800, EC 2.7.8.8). Catalysed by CDP-diacylglycerol---serine O-phosphatidyltransferase: pssA (PF1751_v1c25580); CDP-diacylglycerol---serine O-phosphatidyltransferase: pssA (PF1751_v1c46680).
  L-Serine => L-Tryptophan. L-Serine + Indoleglycerol phosphate <=> L-Tryptophan + D-Glyceraldehyde 3-phosphate + H2O (R02722, EC 4.2.1.20). Catalysed by tryptophan synthase alpha chain: trpA (PF1751_v1c00350); tryptophan synthase beta chain: trpB (PF1751_v1c00360).
  D-Glycerate <=> Hydroxypyruvate. D-Glycerate + NAD+ <=> Hydroxypyruvate + NADH + H+ (R01388, EC 1.1.1.29, 1.1.1.81). Catalysed by glycerate dehydrogenase: hprA (PF1751_v1c08850); glyoxylate/hydroxypyruvate/2-ketogluconate reductase: ghrB (PF1751_v1c09250).
  D-Glycerate <=> Hydroxypyruvate. D-Glycerate + NADP+ <=> Hydroxypyruvate + NADPH + H+ (R01392, EC 1.1.1.79, 1.1.1.81). Catalysed by glyoxylate/hydroxypyruvate/2-ketogluconate reductase: ghrB.
  D-Glycerate => 2-Phospho-D-glycerate. D-Glycerate + ATP <=> 2-Phospho-D-glycerate + ADP (R08572, EC 2.7.1.165). Catalysed by glycerate 2-kinase: glxK (PF1751_v1c27240); glycerate 2-kinase: ttuD (PF1751_v1c17460).
  2-Phospho-D-glycerate <=> 3-Phospho-D-glycerate (R01518, EC 5.4.2.12). Catalysed by 2,3-bisphosphoglycerate-independent phosphoglycerate mutase: gpmI (PF1751_v1c03110).

Modules complete in this genome
  Serine biosynthesis, glycerate-3P => serine (M00020)
  Threonine biosynthesis, aspartate => homoserine => threonine (M00018)
  Betaine biosynthesis, choline => betaine (M00555)
  Glycine cleavage system (M00621)
  Betaine degradation, bacteria, betaine => pyruvate (M00975)
